AGORA2 Actinomyces israelii DSM 43320: Citric acid cycle
Organism: Actinomyces israelii DSM 43320
18 reactions and 12 genes.

1. aconitase (half-reaction A, Citrate hydro-lyase) (ACONTa), EC 4.2.1.3
   Citrate <-> cis-Aconitate + H2O  (cytosol)
   Genes: O145_RS00290 and unknown gene

2. aconitase (half-reaction B, Isocitrate hydro-lyase) (ACONTb), EC 4.2.1.3
   cis-Aconitate + H2O <-> Isocitrate  (cytosol)
   Genes: O145_RS00290 and unknown gene

3. isocitrate dehydrogenase NAD (ICDHx), EC 1.1.1.41
   Isocitrate + NAD+ <-> 2-Oxoglutarate + CO2 + NADH  (cytosol)

4. isocitrate dehydrogenase (NADP) (ICDHyr), EC 1.1.1.42
   Isocitrate + NADP+ <-> 2-Oxoglutarate + CO2 + NADPH  (cytosol)

5. 2-oxoglutarate dehydrogenase (r0163c), EC 1.2.4.2
   2-Oxoglutarate + H+ + Thiamine diphosphate -> 3-Carboxy-1-hydroxypropyl-ThPP + CO2  (cytosol)
   Genes: O145_RS06370

6. 3-Carboxy-1-hydroxypropyl-ThPP:lipoamide (3CARLPDH), EC 1.2.4.2
   3-Carboxy-1-hydroxypropyl-ThPP + lipoamide <-> S-Succinyldihydrolipoamide + Thiamine diphosphate  (cytosol)
   Genes: O145_RS06370

7. Oxaloacetate synthase, reversible (OAASr), EC 2.3.3.1, 2.3.3.3, 4.1.3.7
   Citrate + CoA + H+ <-> Acetyl-CoA + H2O + Oxaloacetate  (cytosol)
   Genes: O145_RS14695

8. Malate Dehydrogenase (MDH), EC 1.1.1.299, 1.1.1.37
   L-malate + NAD+ <-> H+ + NADH + Oxaloacetate  (cytosol)
   Genes: O145_RS12345

9. phosphoenolpyruvate carboxykinase (PPCKr), EC 4.1.1.49
   ATP + Oxaloacetate <-> ADP + CO2 + Phosphoenolpyruvate  (cytosol)

10. succinate dehyrdogenase (SUCD4), EC 1.3.99.1
   FADH2 + Ubiquinone-8 <-> FAD + Ubiquinol-8  (cytosol)
   Genes: (O145_RS01230 or O145_RS13690) and (O145_RS01225 or O145_RS13685)

11. fumarate reductase (FRD2), EC 1.3.99.1
   Fumarate + Menaquinol 8 -> Menaquinone 8 + Succinate  (cytosol)
   Genes: (O145_RS01230 or O145_RS13690) or ((O145_RS13690 or O145_RS01230) and (O145_RS13685 or O145_RS01225))

12. succinate dehydrogenase (SUCD1), EC 1.3.5.2
   FAD + Succinate <-> FADH2 + Fumarate  (cytosol)
   Genes: (O145_RS01225 or O145_RS13685) and (O145_RS13690 or O145_RS01230) and unknown gene

13. fumarate reductase (FRD3), EC 1.3.99.1
   2-Demethylmenaquinol 8 + Fumarate -> 2-Demethylmenaquinone 8 + Succinate  (cytosol)
   Genes: (O145_RS01230 or O145_RS13690) or ((O145_RS13690 or O145_RS01230) and (O145_RS13685 or O145_RS01225))

14. succinate dehydrogenase (irreversible) (SUCDi), EC 1.3.5.2
   Ubiquinone-8 + Succinate -> Fumarate + Ubiquinol-8  (cytosol)
   Genes: (O145_RS01230 or O145_RS13690) or ((O145_RS13690 or O145_RS01230) and (O145_RS01225 or O145_RS13685))

15. fumarate reductase (FRD7), EC 1.3.99.1
   Fumarate + Ubiquinol-8 -> Ubiquinone-8 + Succinate  (cytosol)

16. succinyl-CoA synthetase (ADP-forming) (SUCOAS), EC 6.2.1.5
   ATP + CoA + Succinate <-> ADP + phosphate + Succinyl-CoA  (cytosol)
   Genes: O145_RS12390 and O145_RS12385

17. Fumarase (FUM), EC 4.2.1.2
   Fumarate + H2O <-> L-malate  (cytosol)
   Genes: O145_RS16105

18. malic enzyme (NAD) (ME1), EC 1.1.1.38
   L-malate + NAD+ -> CO2 + NADH + Pyruvate  (cytosol)
   Genes: O145_RS12725